TRNA-queuosine biosynthesis in Flavobacterium noncentrifugens

Class: tRNA modification. Proteins placed by automatic annotation (unreviewed entries).

Member: tRNA-guanosine(34) preQ1 transglycosylase (EC 2.4.2.29). Genes: tgt (SAMN04487935_3484, A0A1G9CDC5)
  7-aminomethyl-7-carbaguanine + guanosine(34) in tRNA = 7-aminomethyl-7-carbaguanosine(34) in tRNA + guanine [RHEA:24104]
Member: S-adenosylmethionine:tRNA ribosyltransferase-isomerase (EC 2.4.99.17). Genes: queA (SAMN04487935_3173, A0A1G9B3B4)
  7-aminomethyl-7-carbaguanosine(34) in tRNA + S-adenosyl-L-methionine = epoxyqueuosine(34) in tRNA + adenine + L-methionine + 2 H(+) [RHEA:32155]
Member: epoxyqueuosine reductase (EC 1.17.99.6). Genes: queG (SAMN04487935_0324, A0A1G8RXE8)
  epoxyqueuosine(34) in tRNA + AH2 = queuosine(34) in tRNA + A + H2O [RHEA:32159]
